Organism: Lachnoanaerobaculum umeaense. Proteins placed by automatic annotation (unreviewed entries).

Sub-pathway: CoA from (R)-pantothenate
Step 1 of 5: pantothenate kinase (EC 2.7.1.33). Genes: coaX (D4A81_08585, A0A385Q119)
  (R)-pantothenate + ATP = (R)-4'-phosphopantothenate + ADP + H(+) [RHEA:16373]
Step 3 of 5: phosphopantothenoylcysteine decarboxylase (EC 4.1.1.36); phosphopantothenate--cysteine ligase (CTP) (EC 6.3.2.5). Genes: coaBC (D4A81_08580, A0A385Q0K6)
  N-[(R)-4-phosphopantothenoyl]-L-cysteine + H(+) = (R)-4'-phosphopantetheine + CO2 [RHEA:16793]
  (R)-4'-phosphopantothenate + L-cysteine + CTP = N-[(R)-4-phosphopantothenoyl]-L-cysteine + CMP + diphosphate + H(+) [RHEA:19397]
Step 4 of 5: pantetheine-phosphate adenylyltransferase (EC 2.7.7.3). Genes: coaD (D4A81_04250, A0A385Q3J7)
  (R)-4'-phosphopantetheine + ATP + H(+) = 3'-dephospho-CoA + diphosphate [RHEA:19801]
Step 5 of 5: dephospho-CoA kinase (EC 2.7.1.24). Genes: coaE (D4A81_10470, A0A385Q2K8)
  3'-dephospho-CoA + ATP = ADP + CoA + H(+) [RHEA:18245]

Pathway: coenzyme A biosynthesis (cofactor biosynthesis) in Lachnoanaerobaculum umeaense.
